One subsystem of AGORA2 Bacteroides uniformis ERR2230119, a genome-scale metabolic model of Bacteroides uniformis ERR2230119, version 2.01: 15 reactions and 16 genes.

- 5-Deoxyadenosine + H2O → 5-deoxyribose + Adenine in the cytosol. 5-deoxyadenosine nuclosidase, no gene assigned.
- N-acetyl-L-glutamate(2-) + ATP → N-acetyl-L-gamma-glutamyl phosphate(3-) + ADP in the cytosol. acetylglutamate kinase (EC 2.7.2.8), encoded by ERR2230119.contigs.RAST.CDS.1754.
- N(2)-acetyl-L-ornithine + Carbamoyl phosphate → N-Acetyl-L-citrulline + phosphate in the cytosol. N-acetylornithine carbamoyltransferase (EC 2.1.3.9), encoded by ERR2230119.contigs.RAST.CDS.4249.
- N(2)-acetyl-L-ornithine + 2-Oxoglutarate ⇌ 2-acetamido-5-oxopentanoate + L-glutamate in the cytosol. acetylornithine transaminase (EC 2.6.1.11), encoded by ERR2230119.contigs.RAST.CDS.4269.
- ATP + L-glutamate → ADP + L-Glutamate 5-phosphate in the cytosol. glutamate 5-kinase (EC 2.7.2.11), encoded by ERR2230119.contigs.RAST.CDS.4251.
- L-Glutamate 5-phosphate + H+ + NADPH ⇌ L-Glutamate 5-semialdehyde + NADP+ + phosphate in the cytosol. Glutamate-5-semialdehyde dehydrogenase, reversible (EC 1.2.1.41), encoded by ERR2230119.contigs.RAST.CDS.4250.
- L-arginine + H+ → agmatinium(2+) + CO2 in the cytosol. arginine decarboxylase (EC 4.1.1.19), encoded by ERR2230119.contigs.RAST.CDS.1755.
- agmatinium(2+) + H2O → N-Carbamoylputrescine + Ammonium in the cytosol. Agmantine deiminase (EC 3.5.3.12), encoded by ERR2230119.contigs.RAST.CDS.2075.
- 2-Oxoglutarate + erythro-4-hydroxy-L-glutamate(1-) → 4-hydroxy-2-oxoglutarate(2-) + L-glutamate in the cytosol. L-Erythro-4-Hydroxyglutamate:2-Oxoglutarate Aminotransferase (EC 2.6.1.1), encoded by ERR2230119.contigs.RAST.CDS.4363 or ERR2230119.contigs.RAST.CDS.3078 or ERR2230119.contigs.RAST.CDS.941 or ERR2230119.contigs.RAST.CDS.2891.
- 4-hydroxy-2-oxoglutarate(2-) ⇌ glyoxylate + Pyruvate in the cytosol. 2-dehydro-3-deoxy-phosphogluconate aldolase (EC 4.1.2.14), encoded by ERR2230119.contigs.RAST.CDS.844 and ERR2230119.contigs.RAST.CDS.844.
- 5-Methylthioadenosine + H2O → 5-Methylthio-D-ribose + Adenine in the cytosol. methylthioadenosine nucleosidase (EC 3.2.2.16), encoded by (ERR2230119.contigs.RAST.CDS.3945 or ERR2230119.contigs.RAST.CDS.1142) and (ERR2230119.contigs.RAST.CDS.3945 or ERR2230119.contigs.RAST.CDS.1142).
- NADP+ + L-proline ⇌ 1-Pyrroline-5-carboxylate + 2 H+ + NADPH in the cytosol. L-ProlineNADP+ 5-oxidoreductase (EC 1.5.1.2), encoded by ERR2230119.contigs.RAST.CDS.4268.
- NAD+ + L-proline → 1-Pyrroline-5-carboxylate + 2 H+ + NADH in the cytosol. L-ProlineNAD+ 5-Oxidoreductase (EC 1.5.1.2, 1.5.99.8), encoded by ERR2230119.contigs.RAST.CDS.4268.
- Acetyl-CoA + Spermidine → N(1)-acetylspermidinium(2+) + CoA + H+ in the cytosol. Spermidine acetyltransferase (EC 2.3.1.57), encoded by ERR2230119.contigs.RAST.CDS.3083.
- Acetyl-CoA + Spermidine → CoA + H+ + N(8)-acetylspermidinium(2+) in the cytosol. Spermidine acetyltransferase (N8) (EC 2.3.1.57, 2.6.1.29), encoded by ERR2230119.contigs.RAST.CDS.3083.

Subsystem: Arginine and proline metabolism